L-arginine biosynthesis in Nocardioides thalensis

Class: Amino-acid biosynthesis. Proteins placed by automatic annotation (unreviewed entries).

Sub-pathway: N(2)-acetyl-L-ornithine from L-glutamate
Step 1 of 4: amino-acid N-acetyltransferase (EC 2.3.1.1); glutamate N-acetyltransferase (EC 2.3.1.35). Genes: argJ (HNR19_002211, A0A853C5H4)
  L-glutamate + acetyl-CoA = N-acetyl-L-glutamate + CoA + H(+) [RHEA:24292]
  N(2)-acetyl-L-ornithine + L-glutamate = N-acetyl-L-glutamate + L-ornithine [RHEA:15349]
Step 2 of 4: acetylglutamate kinase (EC 2.7.2.8). Genes: argB (HNR19_002210, A0A853C492)
  N-acetyl-L-glutamate + ATP = N-acetyl-L-glutamyl 5-phosphate + ADP [RHEA:14629]
Step 3 of 4: N-acetyl-gamma-glutamyl-phosphate reductase (EC 1.2.1.38). Genes: argC (HNR19_002213, A0A853C1M7)
  N-acetyl-L-glutamate 5-semialdehyde + phosphate + NADP(+) = N-acetyl-L-glutamyl 5-phosphate + NADPH + H(+) [RHEA:21588]
Step 4 of 4: acetylornithine transaminase (EC 2.6.1.11). Genes: argD (HNR19_002209, A0A853C2V6)
  N(2)-acetyl-L-ornithine + 2-oxoglutarate = N-acetyl-L-glutamate 5-semialdehyde + L-glutamate [RHEA:18049]

Sub-pathway: carbamoyl phosphate from bicarbonate
Step 1 of 1: carbamoyl-phosphate synthase (glutamine-hydrolyzing) (EC 6.3.5.5). Genes: carA (HNR19_002256, A0A853C4U0)
  hydrogencarbonate + L-glutamine + 2 ATP + H2O = carbamoyl phosphate + L-glutamate + 2 ADP + phosphate + 2 H(+) [RHEA:18633]
  L-glutamine + H2O = L-glutamate + NH4(+) [RHEA:15889]
Step 1 of 1: carbamoyl-phosphate synthase (glutamine-hydrolyzing) (EC 6.3.5.5); carbamoyl-phosphate synthase (ammonia) (EC 6.3.4.16). Genes: carB (HNR19_002255, A0A853C2Z5)
  hydrogencarbonate + L-glutamine + 2 ATP + H2O = carbamoyl phosphate + L-glutamate + 2 ADP + phosphate + 2 H(+) [RHEA:18633]
  hydrogencarbonate + NH4(+) + 2 ATP = carbamoyl phosphate + 2 ADP + phosphate + 2 H(+) [RHEA:18029]

Sub-pathway: L-arginine from L-ornithine and carbamoyl phosphate
Step 2 of 3: argininosuccinate synthase (EC 6.3.4.5). Genes: argG (HNR19_002206, A0A853C4N5)
  L-citrulline + L-aspartate + ATP = 2-(N(omega)-L-arginino)succinate + AMP + diphosphate + H(+) [RHEA:10932]
Step 3 of 3: argininosuccinate lyase (EC 4.3.2.1). Genes: argH (HNR19_002204, A0A853C3B0)
  2-(N(omega)-L-arginino)succinate = fumarate + L-arginine [RHEA:24020]

Not placed at a step:
Other members. Genes: argR (HNR19_002207, A0A853C2C6)
